Organism: Hasllibacter halocynthiae. Proteins placed by automatic annotation (unreviewed entries).

Sub-pathway: FMN from riboflavin (ATP route)
Step 1 of 1: riboflavin kinase (EC 2.7.1.26); FAD synthase (EC 2.7.7.2). Genes: BCF33_1451 (A0A2T0X0Y7)
  riboflavin + ATP = FMN + ADP + H(+) [RHEA:14357]
  FMN + ATP + H(+) = FAD + diphosphate [RHEA:17237]

Pathway: FMN biosynthesis (cofactor biosynthesis) in Hasllibacter halocynthiae.
